Organism: Desulfosporosinus metallidurans. Proteins placed by automatic annotation (unreviewed entries).

Sub-pathway: 1-deoxy-D-xylulose 5-phosphate from D-glyceraldehyde 3-phosphate and pyruvate
Step 1 of 1: 1-deoxy-D-xylulose-5-phosphate synthase (EC 2.2.1.7). Genes: dxs (DSOL_1786, A0A1Q8QY65)
  D-glyceraldehyde 3-phosphate + pyruvate + H(+) = 1-deoxy-D-xylulose 5-phosphate + CO2 [RHEA:12605]

Pathway: 1-deoxy-D-xylulose 5-phosphate biosynthesis (metabolic intermediate biosynthesis) in Desulfosporosinus metallidurans.
